# Nicotinate and nicotinamide metabolism - Corynebacterium propinquum
KEGG pathway cprp00760
Organism: Corynebacterium propinquum (Prokaryotes > Bacteria > Actinomycetota > Corynebacterium)
The steps and any description are KEGG's general ones. This genome's genes are matched to them by orthology.
Class: Metabolism > Metabolism of cofactors and vitamins

NAD biosynthesis, aspartate => quinolinate => NAD (module M00115, partly present):
1. L-Aspartate => Iminoaspartate. Reaction R00481 or R07410 or R07407. No gene is listed for this step.
2. Iminoaspartate => Quinolinate. Reaction R04292. No gene is listed for this step.
3. Quinolinate => Nicotinate D-ribonucleotide. Nicotinate D-ribonucleotide + Diphosphate + CO2 <=> Quinolinate + 5-Phospho-alpha-D-ribose 1-diphosphate (R03348, EC 2.4.2.19). Catalysed by nicotinate-nucleotide pyrophosphorylase (carboxylating): nadC (I6I69_09445).
4. Nicotinate D-ribonucleotide <=> Deamino-NAD+. ATP + Nicotinate D-ribonucleotide <=> Diphosphate + Deamino-NAD+ (R03005, EC 2.7.7.18). Catalysed by nicotinate-nucleotide adenylyltransferase: I6I69_08310.
5. Deamino-NAD+ => NAD+. ATP + Deamino-NAD+ + Ammonia <=> AMP + Diphosphate + NAD+ (R00189, EC 6.3.1.5). Catalysed by NAD+ synthase: nadE (I6I69_07820).

Further reactions:
  Succinate semialdehyde => Succinate. Succinate semialdehyde + NAD+ + H2O <=> Succinate + NADH + H+ (R00713, EC 1.2.1.16). Catalysed by succinate-semialdehyde dehydrogenase / glutarate-semialdehyde dehydrogenase: I6I69_02645, I6I69_07380, I6I69_10335.
  Succinate semialdehyde => Succinate. Succinate semialdehyde + NADP+ + H2O <=> Succinate + NADPH + H+ (R00714, EC 1.2.1.16, 1.2.1.79). Catalysed by succinate-semialdehyde dehydrogenase / glutarate-semialdehyde dehydrogenase: I6I69_02645, I6I69_07380, I6I69_10335.
  Nicotinate D-ribonucleotide <=> Nicotinate. Nicotinate D-ribonucleotide + Diphosphate + ADP + Orthophosphate <=> Nicotinate + 5-Phospho-alpha-D-ribose 1-diphosphate + ATP + H2O + H+ (R01724, EC 6.3.4.21). Catalysed by nicotinate phosphoribosyltransferase: I6I69_07875.
  Nicotinamide => Nicotinate. Nicotinamide + H2O <=> Nicotinate + Ammonia (R01268, EC 3.5.1.19). Catalysed by nicotinamidase/pyrazinamidase: I6I69_07990.
  Nicotinamide D-ribonucleotide <=> NAD+. ATP + Nicotinamide D-ribonucleotide <=> Diphosphate + NAD+ (R00137, EC 2.7.7.18). Catalysed by nicotinate-nucleotide adenylyltransferase: I6I69_08310.
  NAD+ => NADP+. ATP + NAD+ <=> ADP + NADP+ (R00104, EC 2.7.1.23). Catalysed by NAD+ kinase: I6I69_10740.
  Nicotinamide D-ribonucleotide => Nicotinate D-ribonucleotide. Nicotinamide D-ribonucleotide + H2O <=> Nicotinate D-ribonucleotide + Ammonia (R02322, EC 3.5.1.42). Catalysed by nicotinamide-nucleotide amidase: I6I69_00855.
